Organism: Brassica rapa
Source: MapMan bin assignment (PLAZA 5.0)

Genes assigned to this bin (3):
- BraA06t24455Z
- BraA09t41434Z
- BraA08t35041Z

MapMan bin: Phytohormone action > brassinosteroid > conjugation and degradation > brassinosteroid hydroxylase (CYP72C)
Identifier: 11.3.3.3
Parent bin: Phytohormone action > brassinosteroid > conjugation and degradation
